Organism: Beta vulgaris subsp. vulgaris
Source: SugarbeetCyc enzyme list, placed on PMN pathways by enzyme name (computationally predicted pathway/genome database)

Steps:
1. (2E,6E)-farnesyl diphosphate => (+)-(R)-germacrene-A + diphosphate (EC 4.2.3.23)
   no enzyme is linked to this step in the database
2. (+)-(R)-germacrene-A + dioxygen + a reduced [NADPH-hemoprotein reductase] => germacra-1(10),4,11(13)-trien-12-ol + H2O + an oxidized [NADPH-hemoprotein reductase]
   enzyme: germacrene A oxidase, encoded by BV4_092290_PDEK
3. germacra-1(10),4,11(13)-trien-12-ol + a reduced [NADPH-hemoprotein reductase] + dioxygen => germacra-1(10),4,11(13)-trien-12-al + an oxidized [NADPH-hemoprotein reductase] + 2 H2O
   enzyme: germacrene A oxidase, encoded by BV4_092290_PDEK
4. germacra-1(10),4,11(13)-trien-12-al + dioxygen + a reduced [NADPH-hemoprotein reductase] => germacrene acid + an oxidized [NADPH-hemoprotein reductase] + H2O + H+
   enzyme: germacrene A oxidase, encoded by BV4_092290_PDEK
5. germacrene acid + a reduced [NADPH-hemoprotein reductase] + dioxygen => 6α-hydroxy-germacra-1(10),4,11(13)-trien-12-oate + an oxidized [NADPH-hemoprotein reductase] + H2O
   no enzyme is linked to this step in the database
6. 6α-hydroxy-germacra-1(10),4,11(13)-trien-12-oate + H+ => costunolide + H2O (spontaneous)
7. germacrene acid + a reduced [NADPH-hemoprotein reductase] + dioxygen => 8α-hydroxy-germacra-1(10),4,11(13)-trien-12-oate + an oxidized [NADPH-hemoprotein reductase] + H2O
   no enzyme is linked to this step in the database
   follows step 4
8. 8α-hydroxy-germacra-1(10),4,11(13)-trien-12-oate + H+ => 8-epi-inunolide + H2O (spontaneous)
9. germacrene acid + a reduced [NADPH-hemoprotein reductase] + dioxygen => 8β-hydroxy-germacra-1(10),4,11(13)-trien-12-oate + an oxidized [NADPH-hemoprotein reductase] + H2O (EC 1.14.14.168)
   no enzyme is linked to this step in the database
   follows step 4
10. 8β-hydroxy-germacra-1(10),4,11(13)-trien-12-oate + H+ => inunolide + H2O
   no enzyme is linked to this step in the database

Genes (1): BV4_092290_PDEK

This is the pathway costunolide biosynthesis

Identifier: PWY-6540
Pathway class: Sesquiterpene Lactone Biosynthesis
Expected taxonomic range: Viridiplantae; cellular organisms
Expected taxonomic range: Viridiplantae; cellular organisms
References: PMID 12127586, 12011356, 11299372, 20351109

Summary (from the reference record of this pathway):
Chicory roots contain a number of bitter-tasting compounds called sesquiterpene lactones which are postulated to originate from a common germacranolide, (+)-costunolide. Sesquiterpenoid lactones are a major class of plant secondary metabolites mainly found in Asteraceae. The sesquiterpene lactones in chicory act as antifeedants towards insects and also suspected to act as antifungal and antibacterial agents. Several thousand sesquiterpenoid lactones are known, all of them contain either guaiane, eudesmane, or a germacrane structure of which (+)-costunolide is structurally the simplest and is generally accepted as the parent compound of guaianolides, eudesmanolides, or germacranolides [PMID 12011356]. Cichorium intybus roots are baked, ground and used as a coffee additive or substitute during times of coffee unavailability. Chicory leaves are used in Mediterranean cuisine, known as Belgium endive or French endive. Most of the enzymatic steps of costunolide biosynthesis I have been experimentally proven, and the cloning of the respective genes are underway [PMID 12011356], [PMID 11299372]. In Chicory the most abundant lactones are guaianolides called lactucin and lactucopicrin. The biosynthesis of lactucin is suggested to occur via the (+)-costunolide pathway. costunolide biosynthesis II pathway differs from costunolide biosynthesis I as three of its steps are catalyzed by the same enzyme namely, germacrene A oxidase (GAO1). This pathway is evolutionarily conserved in the three main subfamilies of Asteraceae as well as the basal phyllogenetic species; Barnadesia spinosa. The authors demonstrated the capacity of GAO1 enzymes to catalyze the non-natural substrate amphordiene to artemisinic acid. The amorphodiene oxidase enzyme showed little activity towards the oxidation of germacrene A, indicating that the ancestral GAO1 retained catalytic plasticity, where as the diverged AMO1 had lost that capacity [PMID 20351109].
